L-histidine degradation into L-glutamate in Canis lupus familiaris

Class: Amino-acid degradation. Proteins placed by automatic annotation (unreviewed entries).

Sub-pathway: N-formimidoyl-L-glutamate from L-histidine
Step 1 of 3: histidine ammonia-lyase (EC 4.3.1.3). Genes: HAL (A0A8I3Q1B2)
  L-histidine = trans-urocanate + NH4(+) [RHEA:21232]
Step 2 of 3: urocanate hydratase (EC 4.2.1.49). Genes: UROC1 (A0A8I3NGN8)
  4-imidazolone-5-propanoate = trans-urocanate + H2O [RHEA:13101]
Step 3 of 3: imidazolonepropionase (EC 3.5.2.7). Genes: AMDHD1 (A0A8I3PQT9)
  4-imidazolone-5-propanoate + H2O = N-formimidoyl-L-glutamate [RHEA:23660]

Not placed at a step:
Other members. Genes: FTCD (A0A8I3PII0)
